AMP biosynthesis via de novo pathway in Thermaerobacillus caldiproteolyticus

Class: Purine metabolism. Proteins placed by automatic annotation (unreviewed entries).

Sub-pathway: AMP from IMP
Step 1 of 2: adenylosuccinate synthase (EC 6.3.4.4). Genes: purA (HNR31_001124, A0A7V9Z5D4)
  IMP + L-aspartate + GTP = N(6)-(1,2-dicarboxyethyl)-AMP + GDP + phosphate + 2 H(+) [RHEA:15753]
Step 2 of 2: adenylosuccinate lyase (EC 4.3.2.2). Genes: HNR31_003655 (A0A7W0C076)
  N(6)-(1,2-dicarboxyethyl)-AMP = fumarate + AMP [RHEA:16853]
  (2S)-2-[5-amino-1-(5-phospho-beta-D-ribosyl)imidazole-4-carboxamido]succinate = 5-amino-1-(5-phospho-beta-D-ribosyl)imidazole-4-carboxamide + fumarate [RHEA:23920]
